Galactose metabolism - Brevibacterium flavum
KEGG pathway bfv00052
Organism: Brevibacterium flavum (Prokaryotes > Bacteria > Actinomycetota > Corynebacterium)
Derived from the reference map by orthology, which does not show that the pathway is active here.
Class: Metabolism > Carbohydrate metabolism

[UDP-Galf biosynthesis, UDP-Glc => UDP-Galf (module M01004, complete in this genome)]
(1) UDP-glucose <=> UDP-alpha-D-galactose (R00291, EC 5.1.3.2). Catalysed by UDP-glucose 4-epimerase: C628_01815, C628_09245.
(2) UDP-alpha-D-galactose <=> UDP-alpha-D-galactofuranose (R00505, EC 5.4.99.9). Catalysed by UDP-galactopyranose mutase: C628_14355.

[Further reactions]
* alpha-D-Galactose => alpha-D-Galactose 1-phosphate. ATP + alpha-D-Galactose <=> ADP + alpha-D-Galactose 1-phosphate (R01092, EC 2.7.1.6). Catalysed by galactokinase: C628_10785.
* D-Tagatose 6-phosphate <=> D-Tagatose 1,6-bisphosphate. D-Tagatose 6-phosphate + ATP <=> D-Tagatose 1,6-bisphosphate + ADP (R03236, EC 2.7.1.11). Catalysed by ATP-dependent phosphofructokinase / diphosphate-dependent phosphofructokinase: C628_06740.
* alpha-D-Glucose <=> alpha-D-Glucose 6-phosphate. ATP + alpha-D-Glucose <=> ADP + alpha-D-Glucose 6-phosphate (R01786, EC 2.7.1.2). Catalysed by glucokinase: C628_10550, C628_13110.
* Sucrose => D-Glucose + D-Fructose. Sucrose + H2O <=> D-Fructose + D-Glucose (R00801, EC 3.2.1.26). Catalysed by beta-fructofuranosidase: C628_06055, C628_13090.
* Raffinose => Melibiose. Raffinose + H2O <=> Melibiose + D-Fructose (R02410, EC 3.2.1.26). Catalysed by beta-fructofuranosidase: C628_06055, C628_13090.
* Stachyose => D-Gal alpha 1->6D-Gal alpha 1->6D-Glucose. Stachyose + H2O <=> D-Gal alpha 1->6D-Gal alpha 1->6D-Glucose + D-Fructose (R03635, EC 3.2.1.26). Catalysed by beta-fructofuranosidase: C628_06055, C628_13090.
* D-Glucose 1-phosphate <=> UDP-glucose. UTP + D-Glucose 1-phosphate <=> Diphosphate + UDP-glucose (R00289, EC 2.7.7.9). Catalysed by UTP--glucose-1-phosphate uridylyltransferase: C628_02250, C628_04860.

[Modules complete in this genome]
* UDP-Galf biosynthesis, UDP-Glc => UDP-Galf (M01004)
